L-histidine degradation into L-glutamate in Legionella donaldsonii

Class: Amino-acid degradation. Proteins placed by automatic annotation (unreviewed entries).

Sub-pathway: N-formimidoyl-L-glutamate from L-histidine
Step 1 of 3: histidine ammonia-lyase (EC 4.3.1.3). Genes: hutH (NCTC13292_01601, A0A378J412)
  L-histidine = trans-urocanate + NH4(+) [RHEA:21232]
Step 2 of 3: urocanate hydratase (EC 4.2.1.49). Genes: hutU (NCTC13292_01600, A0A378JCX7)
  4-imidazolone-5-propanoate = trans-urocanate + H2O [RHEA:13101]
Step 3 of 3: imidazolonepropionase (EC 3.5.2.7). Genes: hutI (NCTC13292_02170, A0A378J886)
  4-imidazolone-5-propanoate + H2O = N-formimidoyl-L-glutamate [RHEA:23660]

Sub-pathway: L-glutamate from N-formimidoyl-L-glutamate (hydrolase route)
Step 1 of 1: formimidoylglutamase (EC 3.5.3.8). Genes: hutG (NCTC13292_02172, A0A378J8Y1)
  N-formimidoyl-L-glutamate + H2O = formamide + L-glutamate [RHEA:22492]
